# Biosynthesis of unsaturated fatty acids - Cellulomonas fimi
KEGG pathway cfi01040
Organism: Cellulomonas fimi (Prokaryotes > Bacteria > Actinomycetota > Cellulomonas)
Derived from the reference map by orthology, which does not show that the pathway is active here.
Class: Metabolism > Lipid metabolism

Reactions
  (6Z,9Z,12Z,15Z,18Z,21Z)-Tetracosahexaenoyl-CoA => (2E,6Z,9Z,12Z,15Z,18Z,21Z)-Tetracosaheptaenoyl-CoA. (6Z,9Z,12Z,15Z,18Z,21Z)-Tetracosahexaenoyl-CoA + Oxygen <=> (2E,6Z,9Z,12Z,15Z,18Z,21Z)-Tetracosaheptaenoyl-CoA + Hydrogen peroxide (R07934, EC 1.3.3.6). Catalysed by acyl-CoA oxidase: Celf_3192.
  (6Z,9Z,12Z,15Z,18Z)-Tetracosapentaenoyl-CoA => (2E,6Z,9Z,12Z,15Z,18Z)-Tetracosahexaenoyl-CoA. (6Z,9Z,12Z,15Z,18Z)-Tetracosapentaenoyl-CoA + Oxygen <=> (2E,6Z,9Z,12Z,15Z,18Z)-Tetracosahexaenoyl-CoA + Hydrogen peroxide (R07950, EC 1.3.3.6). Catalysed by acyl-CoA oxidase: Celf_3192.
  Palmitoyl-CoA => Hexadecanoic acid. Palmitoyl-CoA + H2O <=> CoA + Hexadecanoic acid (R01274, EC 3.1.2.2, 3.1.2.20, 3.1.2.-). Catalysed by acyl-CoA thioesterase I: Celf_1420, Celf_2658; acyl-CoA thioesterase II: Celf_1391.
